EMBL GEMs Thalassobacillus devorans MSP14: Purine metabolism
Organism: Thalassobacillus devorans MSP14
4 reactions and 4 genes.
The model file names no subsystems; reactions are grouped by the subsystem or pathway that their identifiers have in BiGG, VMH, KEGG or MetaCyc, so a group may be only a fragment of its pathway.

- ATP + Deoxyadenosine → ADP + DAMP + H+ in the cytosol. Deoxyadenosine kinase (EC 2.7.1.76), encoded by WP_028784495.1.
- ATP + Deoxyguanosine → ADP + DGMP + H+ in the cytosol. Deoxyguanosine kinase (EC 2.7.1.113, 2.7.1.145, 2.7.1.74), encoded by WP_028784496.1.
- Guanosine + H2O → Guanine + D-Ribose in the cytosol. Gnnuc (EC 3.2.2.8), encoded by WP_028785201.1.
- ATP + IDP → ADP + ITP in the cytosol. Nucleoside diphosphate kinase  ATPIDP (EC 2.7.4.6), encoded by WP_028783035.1.